(S)-allantoin degradation in Actinopolyspora lacussalsi subsp. righensis

Class: Nitrogen metabolism. Proteins placed by automatic annotation (unreviewed entries).

Sub-pathway: (S)-ureidoglycolate from allantoate (aminidohydrolase route)
Step 1 of 1: allantoicase (EC 3.5.3.4). Genes: alc (SAMN04487904_10929, A0A1I7B297)
  allantoate + H2O = (S)-ureidoglycolate + urea [RHEA:11016]
